One subsystem of Gut microbiome atlas model msp_0509, a genome-scale metabolic model of Evtepia gabavorus (metagenomic species pangenome msp_0509): 3 reactions.
The model file names no subsystems; reactions are grouped by the subsystem or pathway that their identifiers have in BiGG, VMH, KEGG or MetaCyc, so a group may be only a fragment of its pathway.

1. (2-Aminoethyl)phosphonate:pyruvate aminotransferase, EC 2.6.1.37
   Pyruvate + Ciliatine <=> L-Alanine + Phosphonoacetaldehyde  (cytosol)

2. 2-Phosphonoacetaldehyde phosphonohydrolase, EC 3.11.1.1
   H2O + Phosphonoacetaldehyde => Phosphate + Acetaldehyde  (cytosol)

3. acetyl-CoA:demethylphosphinothricin N-acetyltransferase, EC 2.3.1.-, 2.3.1.183
   Acetyl-CoA + Demethylphosphinothricin <=> CoA + N-Adpt  (cytosol)

Subsystem: Phosphonate and phosphinate metabolism